Pathway: Steroid biosynthesis - Planktothrix agardhii
KEGG pathway pagh00100
Organism: Planktothrix agardhii (Prokaryotes > Bacteria > Cyanobacteriota > Planktothrix)
Genes are placed on KEGG's reference pathway by orthology. The organism may not use every step.
Only part of this genome's gene assignments is listed here.
Class: Metabolism > Lipid metabolism

## Reactions
trans,trans-Farnesyl diphosphate => Presqualene diphosphate. 2 trans,trans-Farnesyl diphosphate <=> Diphosphate + Presqualene diphosphate (R00702, EC 2.5.1.21). Catalysed by farnesyl-diphosphate farnesyltransferase: NIES204_22780.
Presqualene diphosphate => Squalene. Presqualene diphosphate + NADPH + H+ <=> Diphosphate + Squalene + NADP+ (R02872, EC 2.5.1.21). Catalysed by farnesyl-diphosphate farnesyltransferase: NIES204_22780.
